Amino acid metabolism > biosynthesis > pyruvate family > pyruvate-derived amino acids > acetolactate synthase complex > regulatory subunit
Lolium perenne, MapMan bin assignment (PLAZA 5.0)

Identifier: 4.1.3.2.1.2
Parent bin: Amino acid metabolism > biosynthesis > pyruvate family > pyruvate-derived amino acids > acetolactate synthase complex

Genes assigned to this bin (2):
- V3.Lp_chr4_0G10444
- V3.Lp_chr6_0G11538
